DTTP biosynthesis in Sphingobacterium olei

Class: Pyrimidine metabolism. Proteins placed by automatic annotation (unreviewed entries).

Member: thymidylate synthase (EC 2.1.1.45). Genes: thyA (FAZ15_21035, A0A4V5MJV7)
  dUMP + (6R)-5,10-methylene-5,6,7,8-tetrahydrofolate = 7,8-dihydrofolate + dTMP [RHEA:12104]
